Fructose and mannose metabolism in unclassified Clostridiales 1 (metagenomic species pangenome msp_1210)
Subsystem of Gut microbiome atlas model msp_1210, a genome-scale metabolic model of unclassified Clostridiales 1 (metagenomic species pangenome msp_1210). It holds 5 reactions.
The model file names no subsystems; reactions are grouped by the subsystem or pathway that their identifiers have in BiGG, VMH, KEGG or MetaCyc, so a group may be only a fragment of its pathway.

1. D-Glucitol:NAD+ 2-oxidoreductase, EC 1.1.1.14, 1.1.1.15
   NAD + Sorbitol <=> NADH + H+ + D-Fructose  (cytosol)

2. GTP:alpha-D-mannose-1-phosphate guanylyltransferase, EC 2.7.7.13
   GTP + D-Mannose1-phosphate <=> PPi + GDP-mannose  (cytosol)

3. L-Fuculose-1-phosphate lactaldehyde-lyase, EC 4.1.2.17
   L-Fuculose1-phosphate <=> Glycerone-phosphate + L-Lactaldehyde  (cytosol)

4. D-Fructose 1-phosphate D-glyceraldehyde-3-phosphate-lyase, EC 4.1.2.13
   D-fructose-1-phosphate => Glycerone-phosphate + D-Glyceraldehyde  (cytosol)

5. ATP:D-glyceraldehyde 3-phosphotransferase, EC 2.7.1.28
   ATP + D-Glyceraldehyde => ADP + Glyceraldehyde3-phosphate  (cytosol)